MapMan bin: Cytoskeleton organisation > microtubular network > microtubule Tubulin heterodimer formation > Augmin gamma-Tubulin Ring Complex recruiting complex > component AUG8
Species: Cardamine hirsuta
Database: MapMan bin assignment (PLAZA 5.0)
Identifier: 20.1.2.2.8
Parent bin: Cytoskeleton organisation > microtubular network > microtubule Tubulin heterodimer formation > Augmin gamma-Tubulin Ring Complex recruiting complex

Genes assigned to this bin (1):
- CARHR118280
